L-valine degradation in Leptonychotes weddellii

Class: Amino-acid degradation. Proteins placed by automatic annotation (unreviewed entries).

Member: 3-hydroxyisobutyrate dehydrogenase (EC 1.1.1.31). Genes: HIBADH (A0A2U3XNN8)
  3-hydroxy-2-methylpropanoate + NAD(+) = 2-methyl-3-oxopropanoate + NADH + H(+) [RHEA:17681]
Member: 3-hydroxyisobutyryl-CoA hydrolase (EC 3.1.2.4). Genes: HIBCH (A0A2U3X6D9)
  3-hydroxy-2-methylpropanoyl-CoA + H2O = 3-hydroxy-2-methylpropanoate + CoA + H(+) [RHEA:20888]
